Isopentenyl diphosphate biosynthesis via DXP pathway in Pelagerythrobacter marensis

Class: Isoprenoid biosynthesis. Proteins placed by automatic annotation (unreviewed entries).

Sub-pathway: isopentenyl diphosphate from 1-deoxy-D-xylulose 5-phosphate
Step 1 of 6: 1-deoxy-D-xylulose-5-phosphate reductoisomerase (EC 1.1.1.267). Genes: dxr (AM2010_736, A0A0G3X6J9)
  2-C-methyl-D-erythritol 4-phosphate + NADP(+) = 1-deoxy-D-xylulose 5-phosphate + NADPH + H(+) [RHEA:13717]
Step 3 of 6: 4-(cytidine 5'-diphospho)-2-C-methyl-D-erythritol kinase (EC 2.7.1.148). Genes: ispE (AM2010_1351, A0A0G3X9Y7)
  4-CDP-2-C-methyl-D-erythritol + ATP = 4-CDP-2-C-methyl-D-erythritol 2-phosphate + ADP + H(+) [RHEA:18437]
Step 4 of 6: 2-C-methyl-D-erythritol 2,4-cyclodiphosphate synthase (EC 4.6.1.12); 2-C-methyl-D-erythritol 4-phosphate cytidylyltransferase (EC 2.7.7.60). Genes: ispDF (AM2010_966, A0A0G3X9M7)
  4-CDP-2-C-methyl-D-erythritol 2-phosphate = 2-C-methyl-D-erythritol 2,4-cyclic diphosphate + CMP [RHEA:23864]
  2-C-methyl-D-erythritol 4-phosphate + CTP + H(+) = 4-CDP-2-C-methyl-D-erythritol + diphosphate [RHEA:13429]
Step 5 of 6: (E)-4-hydroxy-3-methylbut-2-enyl-diphosphate synthase (flavodoxin) (EC 1.17.7.3). Genes: ispG (AM2010_2672, A0A0G3XC14)
  (2E)-4-hydroxy-3-methylbut-2-enyl diphosphate + oxidized [flavodoxin] + H2O + 2 H(+) = 2-C-methyl-D-erythritol 2,4-cyclic diphosphate + reduced [flavodoxin] [RHEA:43604]
Step 6 of 6: 4-hydroxy-3-methylbut-2-enyl diphosphate reductase (EC 1.17.7.4). Genes: ispH (AM2010_392, A0A0G3X4H8)
  isopentenyl diphosphate + 2 oxidized [2Fe-2S]-[ferredoxin] + H2O = (2E)-4-hydroxy-3-methylbut-2-enyl diphosphate + 2 reduced [2Fe-2S]-[ferredoxin] + 2 H(+) [RHEA:24488]
  dimethylallyl diphosphate + 2 oxidized [2Fe-2S]-[ferredoxin] + H2O = (2E)-4-hydroxy-3-methylbut-2-enyl diphosphate + 2 reduced [2Fe-2S]-[ferredoxin] + 2 H(+) [RHEA:24825]
